Organism: Lentzea flaviverrucosa. Proteins placed by automatic annotation (unreviewed entries).

Member: pyridoxal 5'-phosphate synthase (glutamine hydrolyzing) (EC 4.3.3.6). Genes: pdxS (SAMN05216195_107238, A0A1H9SVD2)
  aldehydo-D-ribose 5-phosphate + D-glyceraldehyde 3-phosphate + L-glutamine = pyridoxal 5'-phosphate + L-glutamate + phosphate + 3 H2O + H(+) [RHEA:31507]
Member: pyridoxal 5'-phosphate synthase (glutamine hydrolyzing) (EC 4.3.3.6); glutaminase (EC 3.5.1.2). Genes: pdxT (SAMN05216195_107247, A0A1H9SWE1)
  aldehydo-D-ribose 5-phosphate + D-glyceraldehyde 3-phosphate + L-glutamine = pyridoxal 5'-phosphate + L-glutamate + phosphate + 3 H2O + H(+) [RHEA:31507]
  L-glutamine + H2O = L-glutamate + NH4(+) [RHEA:15889]

Pathway: pyridoxal 5'-phosphate biosynthesis (cofactor biosynthesis) in Lentzea flaviverrucosa.
